Pathway: Phenylpropanoid biosynthesis - Aristolochia californica
KEGG pathway acak00940
Organism: Aristolochia californica (Eukaryotes > Plants > other Core angiosperms > Birthwort family)
Derived from the reference map by orthology, which does not show that the pathway is active here.
Only part of this genome's gene assignments is listed here.
Class: Metabolism > Biosynthesis of other secondary metabolites

Phenylpropanoids are a group of plant secondary metabolites derived from phenylalanine and having a wide variety of functions both as structural and signaling molecules. Phenylalanine is first converted to cinnamic acid by deamination. It is followed by hydroxylation and frequent methylation to generate coumaric acid and other acids with a phenylpropane (C6-C3) unit. Reduction of the CoA-activated carboxyl groups of these acids results in the corresponding aldehydes and alcohols. The alcohols are called monolignols, the starting compounds for biosynthesis of lignin.

Monolignol biosynthesis, phenylalanine/tyrosine => monolignol (module M00039, complete in this genome)
1. L-Phenylalanine => trans-Cinnamate. L-Phenylalanine <=> trans-Cinnamate + Ammonia (R00697, EC 4.3.1.24). Catalysed by phenylalanine ammonia-lyase: 137944981, 137950575, 137956630, 137959631.
2. trans-Cinnamate => 4-Coumarate. trans-Cinnamate + [Reduced NADPH---hemoprotein reductase] + Oxygen <=> 4-Coumarate + [Oxidized NADPH---hemoprotein reductase] + H2O (R02253, EC 1.14.14.91). Catalysed by trans-cinnamate 4-monooxygenase: 137943258.
3. New starting compound: L-Tyrosine => 4-Coumarate. Reaction R00737.
4. 4-Coumarate => p-Coumaroyl-CoA. ATP + 4-Coumarate + CoA <=> AMP + Diphosphate + p-Coumaroyl-CoA (R01616, EC 6.2.1.12). Catalysed by 4-coumarate--CoA ligase: 137957969.
5. p-Coumaroyl-CoA => 4-Hydroxycinnamyl aldehyde. 4-Hydroxycinnamyl aldehyde + CoA + NADP+ <=> p-Coumaroyl-CoA + NADPH + H+ (R01615, EC 1.2.1.44). Catalysed by cinnamoyl-CoA reductase: 137936279.
6. 4-Hydroxycinnamyl aldehyde => 4-Coumaryl alcohol. 4-Hydroxycinnamyl aldehyde + NADPH + H+ <=> 4-Coumaryl alcohol + NADP+ (R07437, EC 1.1.1.195). Catalysed by cinnamyl-alcohol dehydrogenase: 137952393.
7. From the product of step 4: p-Coumaroyl-CoA => 4-Coumaroylshikimate. p-Coumaroyl-CoA + Shikimate <=> CoA + 4-Coumaroylshikimate (R02416, EC 2.3.1.133). Catalysed by shikimate O-hydroxycinnamoyltransferase: 137940070, 137940805, 137958311, 137960329, 137962136, 137963591.
8. 4-Coumaroylshikimate => 5-O-Caffeoylshikimic acid. Reaction R06582.
9. 5-O-Caffeoylshikimic acid => Caffeoyl-CoA. 5-O-Caffeoylshikimic acid + CoA <=> Caffeoyl-CoA + Shikimate (R07433, EC 2.3.1.133). Catalysed by shikimate O-hydroxycinnamoyltransferase: 137940070, 137940805, 137958311, 137960329, 137962136, 137963591.
10. Caffeoyl-CoA => Feruloyl-CoA. Reaction R01942.
11. Feruloyl-CoA => Coniferyl aldehyde. Coniferyl aldehyde + CoA + NADP+ <=> Feruloyl-CoA + NADPH + H+ (R02193, EC 1.2.1.44). Catalysed by cinnamoyl-CoA reductase: 137936279.
12. Coniferyl aldehyde => Coniferyl alcohol. Coniferyl alcohol + NADP+ <=> Coniferyl aldehyde + NADPH + H+ (R02593, EC 1.1.1.195). Catalysed by cinnamyl-alcohol dehydrogenase: 137952393.
13. From the product of step 11: Coniferyl aldehyde => 5-Hydroxyconiferaldehyde. Coniferyl aldehyde + NADPH + H+ + Oxygen <=> 5-Hydroxyconiferaldehyde + NADP+ + H2O (R06572, EC 1.14.13.-). Catalysed by ferulate-5-hydroxylase: 137938913.
14. 5-Hydroxyconiferaldehyde => Sinapoyl aldehyde. 5-Hydroxyconiferaldehyde + S-Adenosyl-L-methionine <=> Sinapoyl aldehyde + S-Adenosyl-L-homocysteine (R06576, EC 2.1.1.68). Catalysed by caffeic acid 3-O-methyltransferase / acetylserotonin O-methyltransferase / flavone 3'-O-methyltransferase: 137948087.
15. Sinapoyl aldehyde => Sinapyl alcohol. Sinapyl alcohol + NADP+ <=> Sinapoyl aldehyde + NADPH + H+ (R03918, EC 1.1.1.195). Catalysed by cinnamyl-alcohol dehydrogenase: 137952393.

Further reactions
trans-Cinnamate => Cinnamoyl-CoA. ATP + trans-Cinnamate + CoA <=> AMP + Diphosphate + Cinnamoyl-CoA (R02255, EC 6.2.1.12). Catalysed by 4-coumarate--CoA ligase: 137957969.
Cinnamoyl-CoA => Cinnamaldehyde. Cinnamaldehyde + CoA + NADP+ <=> Cinnamoyl-CoA + NADPH + H+ (R02506, EC 1.2.1.44). Catalysed by cinnamoyl-CoA reductase: 137936279.
Cinnamoyl-CoA => p-Coumaroyl-CoA. Cinnamoyl-CoA + [Reduced NADPH---hemoprotein reductase] + Oxygen <=> p-Coumaroyl-CoA + [Oxidized NADPH---hemoprotein reductase] + H2O (R08815, EC 1.14.14.91). Catalysed by trans-cinnamate 4-monooxygenase: 137943258.
p-Coumaroyl-CoA => p-Coumaroyl quinic acid. p-Coumaroyl-CoA + Quinate <=> CoA + p-Coumaroyl quinic acid (R07432, EC 2.3.1.133). Catalysed by shikimate O-hydroxycinnamoyltransferase: 137940070, 137940805, 137958311, 137960329, 137962136, 137963591.
Chlorogenate => Caffeoyl-CoA. Caffeoyl-CoA + Quinate <=> CoA + Chlorogenate (R01945, EC 2.3.1.133). Catalysed by shikimate O-hydroxycinnamoyltransferase: 137940070, 137940805, 137958311, 137960329, 137962136, 137963591.
Caffeoyl-CoA => Caffeic aldehyde. Caffeic aldehyde + CoA + NADP+ <=> Caffeoyl-CoA + NADPH + H+ (R01941, EC 1.2.1.44). Catalysed by cinnamoyl-CoA reductase: 137936279.
Caffeyl alcohol => Coniferyl alcohol. Caffeyl alcohol + S-Adenosyl-L-methionine <=> Coniferyl alcohol + S-Adenosyl-L-homocysteine (R06575, EC 2.1.1.68). Catalysed by caffeic acid 3-O-methyltransferase / acetylserotonin O-methyltransferase / flavone 3'-O-methyltransferase: 137948087.
Coniferyl alcohol <=> Guaiacyl lignin (R02596, EC 1.11.1.7). Catalysed by peroxidase: 137940535, 137940543, 137956363, 137960240, 137961218, 137965408, 137967177; peroxiredoxin 6: 137957259.
Coniferyl alcohol => 5-Hydroxyconiferyl alcohol. Coniferyl alcohol + NADPH + H+ + Oxygen <=> 5-Hydroxyconiferyl alcohol + NADP+ + H2O (R06573, EC 1.14.13.-). Catalysed by ferulate-5-hydroxylase: 137938913.
5-Hydroxyconiferyl alcohol => Sinapyl alcohol. 5-Hydroxyconiferyl alcohol + S-Adenosyl-L-methionine <=> Sinapyl alcohol + S-Adenosyl-L-homocysteine (R06577, EC 2.1.1.68). Catalysed by caffeic acid 3-O-methyltransferase / acetylserotonin O-methyltransferase / flavone 3'-O-methyltransferase: 137948087.
Sinapyl alcohol <=> Syringyl lignin (R03919, EC 1.11.1.7). Catalysed by peroxidase: 137940535, 137940543, 137956363, 137960240, 137961218, 137965408, 137967177; peroxiredoxin 6: 137957259.
5-Hydroxyconiferyl alcohol <=> 5-Hydroxy-guaiacyl lignin (R07443, EC 1.11.1.7). Catalysed by peroxidase: 137940535, 137940543, 137956363, 137960240, 137961218, 137965408, 137967177; peroxiredoxin 6: 137957259.
Caffeic aldehyde => Coniferyl aldehyde. Caffeic aldehyde + S-Adenosyl-L-methionine <=> Coniferyl aldehyde + S-Adenosyl-L-homocysteine (R06574, EC 2.1.1.68). Catalysed by caffeic acid 3-O-methyltransferase / acetylserotonin O-methyltransferase / flavone 3'-O-methyltransferase: 137948087.
Ferulate => Feruloyl-CoA. ATP + Ferulate + CoA <=> AMP + Diphosphate + Feruloyl-CoA (R02194, EC 6.2.1.12). Catalysed by 4-coumarate--CoA ligase: 137957969.
5-Hydroxyferuloyl-CoA => 5-Hydroxyconiferaldehyde. 5-Hydroxyferuloyl-CoA + NADPH + H+ <=> 5-Hydroxyconiferaldehyde + CoA + NADP+ (R06569, EC 1.2.1.44). Catalysed by cinnamoyl-CoA reductase: 137936279.
5-Hydroxyconiferaldehyde => 5-Hydroxyconiferyl alcohol. 5-Hydroxyconiferaldehyde + NADPH + H+ <=> 5-Hydroxyconiferyl alcohol + NADP+ (R06570, EC 1.1.1.195). Catalysed by cinnamyl-alcohol dehydrogenase: 137952393.
Sinapoyl-CoA => Sinapoyl aldehyde. Sinapoyl aldehyde + CoA + NADP+ <=> Sinapoyl-CoA + NADPH + H+ (R02220, EC 1.2.1.44). Catalysed by cinnamoyl-CoA reductase: 137936279.
Sinapate => Sinapoyl-CoA. ATP + Sinapate + CoA <=> AMP + Diphosphate + Sinapoyl-CoA (R02221, EC 6.2.1.12). Catalysed by 4-coumarate--CoA ligase: 137957969.
Ferulate => 5-Hydroxyferulic acid. Ferulate + NADPH + H+ + Oxygen <=> 5-Hydroxyferulic acid + NADP+ + H2O (R07440, EC 1.14.13.-). Catalysed by ferulate-5-hydroxylase: 137938913.
5-Hydroxyferulic acid => Sinapate. S-Adenosyl-L-methionine + 5-Hydroxyferulic acid <=> S-Adenosyl-L-homocysteine + Sinapate (R02379, EC 2.1.1.68). Catalysed by caffeic acid 3-O-methyltransferase / acetylserotonin O-methyltransferase / flavone 3'-O-methyltransferase: 137948087.
5-Hydroxyferulic acid => 5-Hydroxyferuloyl-CoA. 5-Hydroxyferulic acid + CoA + ATP <=> 5-Hydroxyferuloyl-CoA + AMP + Diphosphate (R06583, EC 6.2.1.12). Catalysed by 4-coumarate--CoA ligase: 137957969.
Caffeate => Caffeoyl-CoA. ATP + Caffeate + CoA <=> AMP + Diphosphate + Caffeoyl-CoA (R01943, EC 6.2.1.12). Catalysed by 4-coumarate--CoA ligase: 137957969.
Caffeate => Ferulate. S-Adenosyl-L-methionine + Caffeate <=> S-Adenosyl-L-homocysteine + Ferulate (R03366, EC 2.1.1.68). Catalysed by caffeic acid 3-O-methyltransferase / acetylserotonin O-methyltransferase / flavone 3'-O-methyltransferase: 137948087.
4-Coumaryl alcohol <=> p-Hydroxyphenyl lignin (R04007, EC 1.11.1.7). Catalysed by peroxidase: 137940535, 137940543, 137956363, 137960240, 137961218, 137965408, 137967177; peroxiredoxin 6: 137957259.
5-O-Caffeoylshikimic acid => Caffeate. 5-O-Caffeoylshikimic acid + H2O <=> Caffeate + Shikimate (R10701, EC 3.1.1.-). Catalysed by caffeoylshikimate esterase: 137936083, 137945609, 137950658, 137965364.

Modules complete in this genome
Flavanone biosynthesis, phenylalanine => naringenin (M00137)
Monolignol biosynthesis, phenylalanine/tyrosine => monolignol (M00039)
